Glycerophospholipid metabolism - Methylococcus sp. EFPC2
KEGG pathway meef00564
Organism: Methylococcus sp. EFPC2 (Prokaryotes > Bacteria > other Gammaproteobacteria > Methylococcus)
The steps and any description are KEGG's general ones. This genome's genes are matched to them by orthology.
Only part of this genome's gene assignments is listed here.
Class: Metabolism > Lipid metabolism

## Phosphatidylethanolamine (PE) biosynthesis, PA => PS => PE (module M00093, complete in this genome)
1. Phosphatidate => CDP-diacylglycerol. Reaction R01799.
2. CDP-diacylglycerol => Phosphatidylserine. CDP-diacylglycerol + L-Serine <=> CMP + Phosphatidylserine (R01800, EC 2.7.8.8). Catalysed by CDP-diacylglycerol---serine O-phosphatidyltransferase: pssA (JWZ97_15945).
3. Phosphatidylserine => Phosphatidylethanolamine. Phosphatidylserine <=> Phosphatidylethanolamine + CO2 (R02055, EC 4.1.1.65). Catalysed by phosphatidylserine decarboxylase: psd (JWZ97_01310).

## Further reactions
* 1,2-Diacyl-sn-glycerol => Phosphatidate. ATP + 1,2-Diacyl-sn-glycerol <=> ADP + Phosphatidate (R02240, EC 2.7.1.107). Catalysed by diacylglycerol kinase (ATP): JWZ97_16910.
* sn-Glycero-3-phosphocholine => sn-Glycerol 3-phosphate + Choline. sn-Glycero-3-phosphocholine + H2O <=> Choline + sn-Glycerol 3-phosphate (R01030, EC 3.1.4.46). Catalysed by glycerophosphoryl diester phosphodiesterase: JWZ97_00215.
* sn-Glycerol 3-phosphate => 1-Acyl-sn-glycerol 3-phosphate. Acyl phosphate + sn-Glycerol 3-phosphate <=> 1-Acyl-sn-glycerol 3-phosphate + Orthophosphate (R12241, EC 2.3.1.275). Catalysed by acyl phosphate:glycerol-3-phosphate acyltransferase: plsY (JWZ97_00480).
* sn-Glycero-3-phosphoethanolamine => Ethanolamine + sn-Glycerol 3-phosphate. sn-Glycero-3-phosphoethanolamine + H2O <=> Ethanolamine + sn-Glycerol 3-phosphate (R01470, EC 3.1.4.46). Catalysed by glycerophosphoryl diester phosphodiesterase: JWZ97_00215.
* CDP-diacylglycerol => Phosphatidylglycerophosphate. CDP-diacylglycerol + sn-Glycerol 3-phosphate <=> CMP + Phosphatidylglycerophosphate (R01801, EC 2.7.8.5). Catalysed by CDP-diacylglycerol---glycerol-3-phosphate 3-phosphatidyltransferase: pgsA (JWZ97_06485).

## Modules complete in this genome
* Phosphatidylethanolamine (PE) biosynthesis, PA => PS => PE (M00093)
